Riboflavin biosynthesis in Sphingomonas parapaucimobilis NBRC 15100

Class: Cofactor biosynthesis. Proteins placed by automatic annotation (unreviewed entries).

Sub-pathway: 2-hydroxy-3-oxobutyl phosphate from D-ribulose 5-phosphate
Step 1 of 1: 3,4-dihydroxy-2-butanone-4-phosphate synthase (EC 4.1.99.12). Genes: ribB (SP5_063_00370, A0A0A1W968)
  D-ribulose 5-phosphate = (2S)-2-hydroxy-3-oxobutyl phosphate + formate + H(+) [RHEA:18457]

Sub-pathway: 5-amino-6-(D-ribitylamino)uracil from GTP
Step 1 of 4: GTP cyclohydrolase II (EC 3.5.4.25). Genes: ribA (SP5_043_00120, A0A0A1W766)
  GTP + 4 H2O = 2,5-diamino-6-hydroxy-4-(5-phosphoribosylamino)-pyrimidine + formate + 2 phosphate + 3 H(+) [RHEA:23704]

Sub-pathway: riboflavin from 2-hydroxy-3-oxobutyl phosphate and 5-amino-6-(D-ribitylamino)uracil
Step 1 of 2: 6,7-dimethyl-8-ribityllumazine synthase (EC 2.5.1.78). Genes: ribH (SP5_063_00360, A0A0A1W818)
  (2S)-2-hydroxy-3-oxobutyl phosphate + 5-amino-6-(D-ribitylamino)uracil = 6,7-dimethyl-8-(1-D-ribityl)lumazine + phosphate + 2 H2O + H(+) [RHEA:26152]

Not placed at a step:
Other members. Genes: ribD (SP5_063_00390, A0A0A1W8M0)
